Pathway: Nicotinate and nicotinamide metabolism - Humisphaera borealis
KEGG pathway hbs00760
Organism: Humisphaera borealis (Prokaryotes > Bacteria > Planctomycetota > Humisphaera)
Projected from a reference pathway through KEGG orthologs, so not all of it need apply to this organism.
Class: Metabolism > Metabolism of cofactors and vitamins

[NAD biosynthesis, aspartate => quinolinate => NAD (module M00115, complete in this genome)]
Step 1: L-Aspartate => Iminoaspartate. L-Aspartate + Oxygen <=> Iminoaspartate + Hydrogen peroxide (R00481, EC 1.4.3.16). Catalysed by L-aspartate oxidase: nadB (IPV69_15695).
Step 2: Iminoaspartate => Quinolinate. Quinolinate + 2 H2O + Orthophosphate <=> Iminoaspartate + Glycerone phosphate (R04292, EC 2.5.1.72). Catalysed by quinolinate synthase: nadA (IPV69_07315).
Step 3: Quinolinate => Nicotinate D-ribonucleotide. Nicotinate D-ribonucleotide + Diphosphate + CO2 <=> Quinolinate + 5-Phospho-alpha-D-ribose 1-diphosphate (R03348, EC 2.4.2.19). Catalysed by nicotinate-nucleotide pyrophosphorylase (carboxylating): nadC (IPV69_18980).
Step 4: Nicotinate D-ribonucleotide <=> Deamino-NAD+. ATP + Nicotinate D-ribonucleotide <=> Diphosphate + Deamino-NAD+ (R03005, EC 2.7.7.1, 2.7.7.18). Catalysed by nicotinate-nucleotide adenylyltransferase: nadD (IPV69_16240); HTH-type transcriptional regulator, transcriptional repressor of NAD biosynthesis genes: IPV69_21325.
Step 5: Deamino-NAD+ => NAD+. ATP + Deamino-NAD+ + L-Glutamine + H2O <=> AMP + Diphosphate + NAD+ + L-Glutamate (R00257, EC 6.3.5.1). Catalysed by NAD+ synthase (glutamine-hydrolysing): IPV69_21160.

[Further reactions]
- Nicotinate D-ribonucleotide => Nicotinate D-ribonucleoside. Nicotinate D-ribonucleotide + H2O <=> Nicotinate D-ribonucleoside + Orthophosphate (R03346, EC 3.1.3.5). Catalysed by 5'/3'-nucleotidase: surE (IPV69_22585).
- Nicotinamide D-ribonucleotide <=> NAD+. ATP + Nicotinamide D-ribonucleotide <=> Diphosphate + NAD+ (R00137, EC 2.7.7.1, 2.7.7.18). Catalysed by nicotinate-nucleotide adenylyltransferase: nadD; HTH-type transcriptional regulator, transcriptional repressor of NAD biosynthesis genes: IPV69_21325.
- NAD+ => NADP+. ATP + NAD+ <=> ADP + NADP+ (R00104, EC 2.7.1.23). Catalysed by NAD+ kinase: IPV69_27020.
- NAD+ <=> NADP+. NADPH + NAD+ <=> NADP+ + NADH (R00112, EC 1.6.1.1). Catalysed by NAD(P) transhydrogenase: sthA (IPV69_09560), IPV69_15355.
- Nicotinamide D-ribonucleotide => Nicotinamide-beta-riboside. Nicotinamide D-ribonucleotide + H2O <=> Nicotinamide-beta-riboside + Orthophosphate (R02323, EC 3.1.3.5). Catalysed by 5'/3'-nucleotidase: surE.
- Nicotinamide-beta-riboside => Nicotinamide D-ribonucleotide. ATP + Nicotinamide-beta-riboside <=> ADP + Nicotinamide D-ribonucleotide (R02324, EC 2.7.1.22). Catalysed by HTH-type transcriptional regulator, transcriptional repressor of NAD biosynthesis genes: IPV69_21325.

[Modules complete in this genome]
- NAD biosynthesis, aspartate => quinolinate => NAD (M00115)
